FAD biosynthesis in Listeria aquatica FSL S10-1188

Class: Cofactor biosynthesis. Proteins placed by automatic annotation (unreviewed entries).

Sub-pathway: FAD from FMN
Step 1 of 1: FAD synthase (EC 2.7.7.2). Genes: MAQA_02862 (W7BNJ1)
  FMN + ATP + H(+) = FAD + diphosphate [RHEA:17237]
Step 1 of 1: FAD synthase (EC 2.7.7.2); riboflavin kinase (EC 2.7.1.26). Genes: MAQA_08462 (W7B6Y7)
  FMN + ATP + H(+) = FAD + diphosphate [RHEA:17237]
  riboflavin + ATP = FMN + ADP + H(+) [RHEA:14357]
